Heme biosynthesis in Candidatus Rickettsiella viridis Ap-RA04

Genome GCF_003966755.1 (Gammaproteobacteria); 11 of 14 orthologous groups present.

- GlnS, Glutamyl-tRNA synthetase (COG0008; EC 6.1.1.17): DMP02_RS03035 (WP_126322612.1, 458 aa), DMP02_RS03160 (WP_172593972.1, 464 aa)
  tRNA(Glu) + L-glutamate + ATP = L-glutamyl-tRNA(Glu) + AMP + diphosphate
- HemA, Glutamyl-tRNA reductase (COG0373; EC 1.2.1.70): DMP02_RS04540 (WP_126322881.1, 416 aa)
  (S)-4-amino-5-oxopentanoate + tRNA(Glu) + NADP(+) = L-glutamyl-tRNA(Glu) + NADPH + H(+)
- HemL, Glutamate-1-semialdehyde aminotransferase (COG0001; EC 5.4.3.8): DMP02_RS06675 (WP_126323364.1, 436 aa)
  (S)-4-amino-5-oxopentanoate = 5-aminolevulinate
- HemB, Delta-aminolevulinic acid dehydratase (porphobilinogen synthase) (COG0113; EC 4.2.1.24): DMP02_RS01345 (WP_126323473.1, 333 aa)
  2 5-aminolevulinate = porphobilinogen + 2 H2O + H(+)
- HemC, Porphobilinogen deaminase (COG0181; EC 2.5.1.61): DMP02_RS00755 (WP_126322214.1, 312 aa)
  4 porphobilinogen + H2O = hydroxymethylbilane + 4 NH4(+)
- HemD, Uroporphyrinogen-III synthase (COG1587; EC 4.2.1.75): DMP02_RS00840 (WP_126322228.1, 267 aa)
  hydroxymethylbilane = uroporphyrinogen III + H2O
- HemE, Uroporphyrinogen-III decarboxylase (COG0407; EC 4.1.1.37): DMP02_RS06020 (WP_126323249.1, 356 aa)
  uroporphyrinogen III + 4 H(+) = coproporphyrinogen III + 4 CO2
- HemF, Coproporphyrinogen III oxidase, oxygen-dependent (COG0408; EC 1.3.3.3): DMP02_RS04410 (WP_126322858.1, 304 aa)
  coproporphyrinogen III + O2 + 2 H(+) = protoporphyrinogen IX + 2 CO2 + 2 H2O
- HemN, Coproporphyrinogen III oxidase, SAM-dependent (COG0635; EC 1.3.98.3): DMP02_RS01685 (WP_126322371.1, 381 aa)
  coproporphyrinogen III + 2 S-adenosyl-L-methionine = protoporphyrinogen IX + 2 5'-deoxyadenosine + 2 L-methionine + 2 CO2
- HemJ, Protoporphyrinogen oxidase HemJ (COG1981; EC 1.3.99.-): DMP02_RS04415 (WP_126322859.1, 140 aa)
- HemH, Protoheme ferro-lyase (ferrochelatase) (COG0276; EC 4.99.1.1): DMP02_RS04825 (WP_126322939.1, 331 aa)
Not found in this genome: FldA (COG0716), HemY (COG1232), CysG2 (COG1648)
